Menaquinone biosynthesis in Tsukamurella paurometabola DSM 20162

Class: Quinol/quinone metabolism. Proteins placed by automatic annotation (unreviewed entries).

Sub-pathway: menaquinol from 1,4-dihydroxy-2-naphthoate
Step 1 of 2: 1,4-dihydroxy-2-naphthoate polyprenyltransferase (EC 2.5.1.74). Genes: menA (Tpau_0701, D5UT51)
  an all-trans-polyprenyl diphosphate + 1,4-dihydroxy-2-naphthoate + H(+) = a 2-demethylmenaquinol + CO2 + diphosphate [RHEA:26478]
Step 2 of 2: demethylmenaquinone methyltransferase (EC 2.1.1.163). Genes: menG (Tpau_0732, D5UTL5)
  a 2-demethylmenaquinol + S-adenosyl-L-methionine = a menaquinol + S-adenosyl-L-homocysteine + H(+) [RHEA:42640]

Not placed at a step:
Member: o-succinylbenzoate synthase (EC 4.2.1.113). Genes: menC (Tpau_0720, D5UTK3)
  (1R,6R)-6-hydroxy-2-succinyl-cyclohexa-2,4-diene-1-carboxylate = 2-succinylbenzoate + H2O [RHEA:10196]
Member: 2-succinyl-5-enolpyruvyl-6-hydroxy-3-cyclohexene-1-carboxylic-acid synthase (EC 2.2.1.9). Genes: menD (Tpau_0729, D5UTL2)
  isochorismate + 2-oxoglutarate + H(+) = 5-enolpyruvoyl-6-hydroxy-2-succinyl-cyclohex-3-ene-1-carboxylate + CO2 [RHEA:25593]
Member: 1,4-dihydroxy-2-naphthoyl-CoA synthase (EC 4.1.3.36). Genes: menB (Tpau_0717, D5UT67)
  2-succinylbenzoyl-CoA + H(+) = 1,4-dihydroxy-2-naphthoyl-CoA + H2O [RHEA:26562]
